Organism: Chenopodium quinoa
Source: MapMan bin assignment (MapMan store resource 546)

Genes assigned to this bin (2):
- aur62000167-ra
- aur62039844-ra

MapMan bin: Coenzyme metabolism > chlorophyll metabolism > chlorophyll biosynthesis > magnesium-chelatase complex > component CHLD
Identifier: 7.13.1.1.1
Parent bin: Coenzyme metabolism > chlorophyll metabolism > chlorophyll biosynthesis > magnesium-chelatase complex
